Organism: Bhargavaea cecembensis DSE10. Proteins placed by automatic annotation (unreviewed entries).

Sub-pathway: XMP from IMP
Step 1 of 1: IMP dehydrogenase (EC 1.1.1.205). Genes: guaB_2 (C772_03161, M7N8G7)
  IMP + NAD(+) + H2O = XMP + NADH + H(+) [RHEA:11708]

Pathway: XMP biosynthesis via de novo pathway (purine metabolism) in Bhargavaea cecembensis DSE10.
